Beta-carotene biosynthesis in Aspergillus indologenus CBS 114.80

Class: Carotenoid biosynthesis. Proteins placed by automatic annotation (unreviewed entries).

Member: lycopene beta-cyclase (EC 5.5.1.19); 15-cis-phytoene synthase (EC 2.5.1.32). Genes: BP00DRAFT_432592 (A0A2V5IGH0)
  all-trans-lycopene = gamma-carotene [RHEA:32219]
  gamma-carotene = all-trans-beta-carotene [RHEA:32239]
  2 (2E,6E,10E)-geranylgeranyl diphosphate = 15-cis-phytoene + 2 diphosphate [RHEA:34475]
Member: lycopene beta-cyclase (EC 5.5.1.19); 15-cis-phytoene synthase (EC 2.5.1.32). Genes: BP00DRAFT_474308 (A0A2V5I4I4)
  gamma-carotene = all-trans-beta-carotene [RHEA:32239]
  all-trans-lycopene = gamma-carotene [RHEA:32219]
  2 (2E,6E,10E)-geranylgeranyl diphosphate = 15-cis-phytoene + 2 diphosphate [RHEA:34475]
